Thiamine metabolism - Metamycoplasma phocicerebrale
KEGG pathway mphc00730
Organism: Metamycoplasma phocicerebrale (Prokaryotes > Bacteria > Mycoplasmatota > Metamycoplasma)
Genes are placed on KEGG's reference pathway by orthology. The organism may not use every step.
Class: Metabolism > Metabolism of cofactors and vitamins

## Reactions
* Adenylyl-[sulfur-carrier protein] => Thiocarboxy-[sulfur-carrier protein]. [Enzyme]-S-sulfanylcysteine + Adenylyl-[sulfur-carrier protein] + Reduced acceptor <=> AMP + Thiocarboxy-[sulfur-carrier protein] + [Enzyme]-cysteine + Acceptor (R07461, EC 2.8.1.4). Catalysed by tRNA uracil 4-sulfurtransferase: thiI (DMC14_000190).
* Thiamin monophosphate => Thiamine. Thiamin monophosphate + H2O <=> Thiamine + Orthophosphate (R02135, EC 3.1.3.100). Catalysed by ribosome biogenesis GTPase / thiamine phosphate phosphatase: rsgA (DMC14_002675).
* Thiamin diphosphate => Thiamin monophosphate. Thiamin diphosphate + H2O <=> Thiamin monophosphate + Orthophosphate (R00615, EC 3.6.1.-). Catalysed by ribosome biogenesis GTPase / thiamine phosphate phosphatase: rsgA.
* Thiamin diphosphate => Thiamin triphosphate. Thiamin diphosphate + ADP <=> Thiamin triphosphate + AMP (R11319, EC 2.7.4.3). Catalysed by adenylate kinase: DMC14_002140.
